EMBL GEMs Deinococcus pimensis DSM 21231: Inorganic Ion Transport and Metabolism
Organism: Deinococcus pimensis DSM 21231
37 reactions and 21 genes.
The model file names no subsystems; reactions are grouped by the subsystem or pathway that their identifiers have in BiGG, VMH, KEGG or MetaCyc, so a group may be only a fragment of its pathway.

1. Calcium (Ca+2) transport out via proton antiport (periplasm)
   Calcium [cytosol] + H+ [periplasm] -> H+ [cytosol] + Calcium [periplasm]
   Genes: WP_027480721.1

2. Cobalt (Co+2) ABC transporter (periplasm)
   ATP [cytosol] + Co2+ [cytosol] + H2O [cytosol] -> ADP [cytosol] + H+ [cytosol] + Phosphate [cytosol] + Co2+ [periplasm]
   Genes: WP_084474861.1

3. Cobalt (Co+2) transport out via proton antiport (periplasm)
   Co2+ [cytosol] + H+ [periplasm] -> H+ [cytosol] + Co2+ [periplasm]
   Genes: WP_027482628.1

4. Cuprous Oxidase (Cu+1), EC 1.16.3
   4 Cu+ + 4 H+ + O2 -> 4 Cu2+ + 2 H2O  (periplasm)
   Genes: WP_052351855.1 or WP_052351865.1

5. Copper transport in via permease (no H+)
   Cu2+ [periplasm] -> Cu2+ [cytosol]

6. Copper (Cu+2) ABC transporter (periplasm), EC 3.6.3.4
   ATP [cytosol] + Cu2+ [cytosol] + H2O [cytosol] -> ADP [cytosol] + H+ [cytosol] + Phosphate [cytosol] + Cu2+ [periplasm]
   Genes: WP_084474649.1 or WP_084474861.1

7. FMNH2-dependent monooxygenase (methanesulfonate), EC 1.14.14.5
   Reduced FMN + Methanesulfonate + O2 -> Formaldehyde + FMN + H+ + H2O + Sulfite  (cytosol)
   Genes: WP_027482747.1

8. Fe-enterobactin transport via ABC system (periplasm), EC 3.6.3.34
   ATP [cytosol] + H2O [cytosol] + Fe-enterobactin [periplasm] -> ADP [cytosol] + Fe-enterobactin [cytosol] + H+ [cytosol] + Phosphate [cytosol]

9. Fe-enterobactin reduction (Fe(III)-unloading)
   2 Fe-enterobactin + Reduced riboflavin -> 2 Enterochelin + 2 Fe2+ + 2 H+ + Riboflavin  (cytosol)

10. Glycosyl transferase
   Enterochelin + UDPglucose -> H+ + UDP + Enterobactin monoglycosylated  (cytosol)
   Genes: WP_084474372.1

11. Glycosyl transferase
   UDPglucose + Enterobactin monoglycosylated -> H+ + UDP + Salmochelin-S4  (cytosol)
   Genes: WP_084474372.1

12. Iron (Fe+2) transport out via proton antiport (periplasm)
   Fe2+ [cytosol] + H+ [periplasm] -> H+ [cytosol] + Fe2+ [periplasm]
   Genes: WP_027482628.1

13. Iron (II) transport via ABC system (periplasm)
   ATP [cytosol] + H2O [cytosol] + Fe2+ [periplasm] -> ADP [cytosol] + Fe2+ [cytosol] + H+ [cytosol] + Phosphate [cytosol]
   Genes: WP_027483771.1 or WP_052351960.1

14. Iron (II) transport in via proton symport (periplasm)
   Fe2+ [periplasm] + H+ [periplasm] -> Fe2+ [cytosol] + H+ [cytosol]
   Genes: WP_045235036.1

15. Ferroxidase, EC 1.16.3.1
   4 Fe2+ + 4 H+ + O2 -> 4 Fe3+ + 2 H2O  (periplasm)
   Genes: WP_052351855.1 or WP_052351865.1

16. Mercury (Hg+2) ABC transporter (periplasm)
   ATP [cytosol] + H2O [cytosol] + Hg2+ [cytosol] -> ADP [cytosol] + H+ [cytosol] + Phosphate [cytosol] + Hg2+ [periplasm]
   Genes: WP_084474861.1

17. Mercury (Hg+2) transport out via proton antiport (periplasm)
   Hg2+ [cytosol] + H+ [periplasm] -> H+ [cytosol] + Hg2+ [periplasm]
   Genes: WP_027482628.1

18. Potassium transport out via proton antiport (periplasm)
   Potassium [cytosol] + H+ [periplasm] -> H+ [cytosol] + Potassium [periplasm]
   Genes: WP_027481195.1 or WP_045235209.1

19. Magnesium (Mg+2) transport in/out via proton antiport (periplasm)
   2 H+ [cytosol] + Magnesium [periplasm] <-> Magnesium [cytosol] + 2 H+ [periplasm]

20. Magnesium (Mg+2) ABC transporter (ubtake, periplasm), EC 3.6.3.2
   ATP [cytosol] + H2O [cytosol] + Magnesium [periplasm] -> ADP [cytosol] + H+ [cytosol] + Magnesium [cytosol] + Phosphate [cytosol]
   Genes: WP_045233697.1

21. Manganese (Mn+2) transport out via proton antiport (periplasm)
   Mn2+ [cytosol] + H+ [periplasm] -> H+ [cytosol] + Mn2+ [periplasm]
   Genes: WP_027482628.1

22. Sodium transport out via proton antiport (cytoplasm to periplasm)
   Sodium [cytosol] + H+ [periplasm] -> H+ [cytosol] + Sodium [periplasm]
   Genes: WP_045235224.1

23. Ammonia reversible transport (periplasm)
   Ammonium [periplasm] <-> Ammonium [cytosol]
   Genes: none (spontaneous)

24. Nitrite transport in via proton symport, reversible (periplasm)
   H+ [periplasm] + Nitrite [periplasm] <-> H+ [cytosol] + Nitrite [cytosol]
   Genes: WP_084474442.1

25. O2 transport via diffusion (periplasm)
   O2 [periplasm] <-> O2 [cytosol]
   Genes: none (spontaneous)

26. Phosphate reversible transport via symport (periplasm)
   H+ [periplasm] + Phosphate [periplasm] <-> H+ [cytosol] + Phosphate [cytosol]
   Genes: WP_027481024.1

27. Phosphate transport via ABC system (uptake, periplasm), EC 3.6.3.27
   ATP [cytosol] + H2O [cytosol] + Phosphate [periplasm] -> ADP [cytosol] + H+ [cytosol] + 2 Phosphate [cytosol]
   Genes: WP_027481737.1 and WP_027481739.1 and WP_027481740.1 and WP_052351688.1

28. Salmochelin S4 transport secretion periplasm
   H+ [periplasm] + Salmochelin-S4 [periplasm] -> H+ [cytosol] + Salmochelin-S4 [extracellular space]

29. Cadmium (Cd+2) ABC transporter (periplasm), EC 3.6.3.46
   ATP [cytosol] + Cadmium [cytosol] + H2O [cytosol] -> ADP [cytosol] + H+ [cytosol] + Phosphate [cytosol] + Cadmium [periplasm]
   Genes: WP_084474861.1

30. Cadmium (+2) transport in via permease (no H+)
   Cadmium [periplasm] -> Cadmium [cytosol]

31. Cadmium (Cd+2) transport out via proton antiport (periplasm)
   Cadmium [cytosol] + H+ [periplasm] -> H+ [cytosol] + Cadmium [periplasm]
   Genes: WP_027482628.1

32. Nickle (Ni+2) ABC transporter (periplasm), EC 3.6.3.24
   ATP [cytosol] + H2O [cytosol] + Nickel [cytosol] -> ADP [cytosol] + H+ [cytosol] + Phosphate [cytosol] + Nickel [periplasm]
   Genes: WP_084474861.1

33. Nickel (+2) transport in via permease (no H+)
   Nickel [periplasm] -> Nickel [cytosol]

34. Nickle (Ni+2) transport out via proton antiport (periplasm)
   Nickel [cytosol] + H+ [periplasm] -> H+ [cytosol] + Nickel [periplasm]
   Genes: WP_027482628.1

35. Zinc (Zn+2) ABC transporter, efflux (periplasm), EC 3.6.3.5
   ATP [cytosol] + H2O [cytosol] + Zinc [cytosol] -> ADP [cytosol] + H+ [cytosol] + Phosphate [cytosol] + Zinc [periplasm]
   Genes: WP_084474861.1

36. Zinc transport in via permease (no H+)
   Zinc [periplasm] -> Zinc [cytosol]

37. Zinc (Zn+2) transport out via proton antiport (periplasm)
   Zinc [cytosol] + H+ [periplasm] -> H+ [cytosol] + Zinc [periplasm]
   Genes: WP_027482628.1